NAD(+) biosynthesis in Aspergillus tanneri

Class: Cofactor biosynthesis. Proteins placed by automatic annotation (unreviewed entries).

Sub-pathway: NAD(+) from nicotinamide D-ribonucleotide
Step 1 of 1: nicotinamide-nucleotide adenylyltransferase (EC 2.7.7.1). Genes: EYZ11_000676 (A0A4S3JWJ7)
  beta-nicotinamide D-ribonucleotide + ATP + H(+) = diphosphate + NAD(+) [RHEA:21360]

Sub-pathway: nicotinate D-ribonucleotide from nicotinate
Step 1 of 1: nicotinate phosphoribosyltransferase (EC 6.3.4.21). Genes: EYZ11_001799 (A0A4S3JSL9)
  5-phospho-alpha-D-ribose 1-diphosphate + nicotinate + ATP + H2O = nicotinate beta-D-ribonucleotide + ADP + phosphate + diphosphate [RHEA:36163]

Sub-pathway: quinolinate from L-kynurenine
Step 1 of 3: kynurenine 3-monooxygenase (EC 1.14.13.9). Genes: BNA4 (EYZ11_004045, A0A4V3UPU0)
  L-kynurenine + NADPH + O2 + H(+) = 3-hydroxy-L-kynurenine + NADP(+) + H2O [RHEA:20545]
Step 2 of 3: kynureninase (EC 3.7.1.3). Genes: BNA5 (EYZ11_009829, A0A4S3J904)
  L-kynurenine + H2O = anthranilate + L-alanine + H(+) [RHEA:16813]
  3-hydroxy-L-kynurenine + H2O = 3-hydroxyanthranilate + L-alanine + H(+) [RHEA:25143]
Step 2 of 3: kynureninase (EC 3.7.1.3). Genes: BNA5 (EYZ11_002097, A0A4S3JTE1)
  3-hydroxy-L-kynurenine + H2O = 3-hydroxyanthranilate + L-alanine + H(+) [RHEA:25143]
  L-kynurenine + H2O = anthranilate + L-alanine + H(+) [RHEA:16813]
Step 3 of 3: 3-hydroxyanthranilate 3,4-dioxygenase (EC 1.13.11.6). Genes: BNA1 (EYZ11_006673, A0A4S3JF97)
  3-hydroxyanthranilate + O2 = (2Z,4Z)-2-amino-3-carboxymuconate 6-semialdehyde [RHEA:17953]

Sub-pathway: nicotinate D-ribonucleotide from quinolinate
Step 1 of 1: nicotinate-nucleotide diphosphorylase (carboxylating) (EC 2.4.2.19). Genes: EYZ11_009115 (A0A4V3UNJ5)
  nicotinate beta-D-ribonucleotide + CO2 + diphosphate = quinolinate + 5-phospho-alpha-D-ribose 1-diphosphate + 2 H(+) [RHEA:12733]

Sub-pathway: deamido-NAD(+) from nicotinate D-ribonucleotide
Step 1 of 1: nicotinate-nucleotide adenylyltransferase (EC 2.7.7.18); nicotinamide-nucleotide adenylyltransferase (EC 2.7.7.1). Genes: EYZ11_003021 (A0A4S3JRG5)
  nicotinate beta-D-ribonucleotide + ATP + H(+) = deamido-NAD(+) + diphosphate [RHEA:22860]
  beta-nicotinamide D-ribonucleotide + ATP + H(+) = diphosphate + NAD(+) [RHEA:21360]

Sub-pathway: NAD(+) from deamido-NAD(+) (L-Gln route)
Step 1 of 1: NAD(+) synthase (glutamine-hydrolyzing) (EC 6.3.5.1). Genes: EYZ11_009861 (A0A4S3J6U2)
  deamido-NAD(+) + L-glutamine + ATP + H2O = L-glutamate + AMP + diphosphate + NAD(+) + H(+) [RHEA:24384]
